MapMan bin: Lipid metabolism > lipid trafficking > endoplasmic reticulum-plasma membrane lipid transfer > endoplasmic reticulum-plasma membrane tethering protein (SYTa/b/c)
Species: Magnolia biondii
Database: MapMan bin assignment (PLAZA 5.0)
Identifier: 5.8.1.2
Parent bin: Lipid metabolism > lipid trafficking > endoplasmic reticulum-plasma membrane lipid transfer

Genes assigned to this bin (2):
- MBI07_g30984_MAGBIO
- MBI09_g40618_MAGBIO
